Target: Rhog
Organism: Rattus norvegicus (translated from human by orthology)
Evidence: text mining, prediction, high-throughput screens or automatic expansion of pathway diagrams; not curated as such by hand
Identifier: A0A8I6A3A8

Text-mined or predicted regulation:
1. Transcription factors without a cited paper, each regulates transcription of Rhog: A0A8I5ZMQ8, Egr1, Ets1, Gata2, Prdm14, Tal1, Tfap2c [PAZAR, DoRothEA confidence D]; Cebpd, Etv6, Lyl1, Neurod1, Nr4a1, Smad1, Smad5, Zfp318 [ReMap, DoRothEA confidence D]; E2f4, Spi1 [ARACNe-GTEx, PAZAR, DoRothEA confidence D]